# ANKRD10
Organism: Homo sapiens
Evidence: text mining, prediction, high-throughput screens or automatic expansion of pathway diagrams; not curated as such by hand
Identifier: Q9NXR5
Protein name: Ankyrin repeat domain-containing protein 10

Text-mined or predicted regulation:
- E2F4 (Transcription factor E2F4) regulates transcription of ANKRD10 [HTRIdb, PAZAR, DoRothEA confidence D; PMID 17531812]
- Transcription factors without a cited paper, each regulates transcription of ANKRD10: ATF2, HBP1, SOX9 [ReMap, DoRothEA confidence D]; CEBPA, ETS1, MITF, STAT1, TFAP2C [PAZAR, DoRothEA confidence D]; CTCF, GATA3 [HOCOMOCO, PAZAR, DoRothEA confidence C]; FOXP1 [ARACNe-GTEx, PAZAR, DoRothEA confidence D]